hydroxylated mugineic acid phytosiderophore biosynthesis

Organism: Olea europaea var. sylvestris
Source: Oeuropaea_sylvestrisCyc enzyme list, placed on PMN pathways by enzyme name (computationally predicted pathway/genome database)

Identifier: PWY-5925
Synonyms: MA biosynthesis
Pathway class: Siderophore and Metallophore Biosynthesis
Linked pathways: 2'-deoxymugineate -> 2'-deoxymugineic acid phytosiderophore biosynthesis
Expected taxonomic range: Poales
Expected taxonomic range: Poales
References: PMID 11117263, 8061321, 11346963, 9952442

Summary (from the reference record of this pathway):
Graminaceous plants use the chelating method for iron absorption also referred to as Fe(III)-phytosiderophore transport or strategy II Fe-uptake. Fe-chelating compounds are secreted into the rhizopshere, these compounds have six coordination sites (3 -COOH, 2 -NH and 1 -OH) that bind to Fe. These compounds are called mugineate family siderophores and seven compounds have been identified. Extensive biochemical and physiological studies have resulted in the entire pathway being worked out along with the corresponding genes being cloned [PMID 8061321]. Variations in the amounts of phytosiderophore secreted leading to increased tolerance in some species allows the possibility of engineering the critical enzymes into non-resistant species[PMID 11346963]. Hordeum vulgare secretes very high amounts of mugineate's including the hydroxylated ones 3-epihydroxy-2'-deoxymugineate and 3-epihydroxymugineate and is also the most resistant to Fe-deficieny [PMID 9952442].

Reactions in order:
1. 2'-deoxymugineate + 2-oxoglutarate + dioxygen => H+ + mugineate + succinate + CO2 (EC 1.14.11.24; 1.14.11.24-RXN)
   enzyme: mugineic acid synthase, encoded by Oeu004692.1
2. mugineate + 2-oxoglutarate + dioxygen => 3-epihydroxymugineate + succinate + CO2 (EC 1.14.11.25; RXN-7982)
   no enzyme is linked to this step in the database
3. 2'-deoxymugineate + 2-oxoglutarate + dioxygen => 3-epihydroxy-2'-deoxymugineate + succinate + CO2 + H+ (EC 1.14.11.25; RXN-7983)
   no enzyme is linked to this step in the database

Genes (1): Oeu004692.1
